# Phenylalanine metabolism - Rhodobiaceae bacterium SMS8
KEGG pathway rbs00360
Organism: Rhodobiaceae bacterium SMS8 (Prokaryotes > Bacteria > Alphaproteobacteria > unclassified Rhodobiaceae)
The steps and any description are KEGG's general ones. This genome's genes are matched to them by orthology.
Only part of this genome's gene assignments is listed here.
Class: Metabolism > Amino acid metabolism

Reactions
* trans-Cinnamate => cis-3-(3-Carboxyethenyl)-3,5-cyclohexadiene-1,2-diol. trans-Cinnamate + Oxygen + NADH + H+ <=> cis-3-(3-Carboxyethenyl)-3,5-cyclohexadiene-1,2-diol + NAD+ (R06783, EC 1.14.12.19). Catalysed by 3-phenylpropionate/trans-cinnamate dioxygenase ferredoxin reductase component: camA (RHODOSMS8_03330).
* 2-(1,2-Epoxy-1,2-dihydrophenyl)acetyl-CoA <=> 2-Oxepin-2(3H)-ylideneacetyl-CoA (R09837, EC 5.3.3.18). Catalysed by 2-(1,2-epoxy-1,2-dihydrophenyl)acetyl-CoA isomerase: paaG (RHODOSMS8_00373).
* 3-Oxo-5,6-dehydrosuberyl-CoA => 5-Carboxy-2-pentenoyl-CoA. 3-Oxo-5,6-dehydrosuberyl-CoA + CoA <=> 5-Carboxy-2-pentenoyl-CoA + Acetyl-CoA (R09839, EC 2.3.1.223). Catalysed by 2-(1,2-epoxy-1,2-dihydrophenyl)acetyl-CoA isomerase: paaG.
* 5-Carboxy-2-pentenoyl-CoA => (3S)-3-Hydroxyadipyl-CoA. 5-Carboxy-2-pentenoyl-CoA + H2O <=> (3S)-3-Hydroxyadipyl-CoA (R06942, EC 4.2.1.17). Catalysed by enoyl-CoA hydratase: echA8 (RHODOSMS8_03244).
* (3S)-3-Hydroxyadipyl-CoA => 3-Oxoadipyl-CoA. (3S)-3-Hydroxyadipyl-CoA + NAD+ <=> 3-Oxoadipyl-CoA + NADH + H+ (R06941, EC 1.1.1.157). Catalysed by 3-hydroxybutyryl-CoA dehydrogenase: mmgB (RHODOSMS8_02669).
* Phenylpropanoate => cis-3-(Carboxy-ethyl)-3,5-cyclo-hexadiene-1,2-diol. Phenylpropanoate + Oxygen + NADH + H+ <=> cis-3-(Carboxy-ethyl)-3,5-cyclo-hexadiene-1,2-diol + NAD+ (R06782, EC 1.14.12.19). Catalysed by 3-phenylpropionate/trans-cinnamate dioxygenase ferredoxin reductase component: camA.
* Phenylpyruvate <=> L-Phenylalanine. L-Phenylalanine + 2-Oxoglutarate <=> Phenylpyruvate + L-Glutamate (R00694, EC 2.6.1.1, 2.6.1.9). Catalysed by aspartate aminotransferase: RHODOSMS8_01991; histidinol-phosphate aminotransferase: hisC (RHODOSMS8_02688).
* D-Phenylalanine => Phenylpyruvate. D-Phenylalanine + H2O + Quinone <=> Phenylpyruvate + Ammonia + Hydroquinone (R01374, EC 1.4.5.1). Catalysed by D-amino-acid dehydrogenase: dadA (RHODOSMS8_00476).
* D-Phenylalanine <=> Phenylpyruvate. D-Phenylalanine + 2-Oxoglutarate <=> Phenylpyruvate + D-Glutamate (R01582, EC 2.6.1.21). Catalysed by D-alanine transaminase: dat (RHODOSMS8_00946).
* 2-Phenylacetamide => Phenylacetic acid. 2-Phenylacetamide + H2O <=> Phenylacetic acid + Ammonia (R02540, EC 3.5.1.4). Catalysed by amidase: aam (RHODOSMS8_00358), nylA (RHODOSMS8_01075).
* L-Phenylalanine => 2-Phenylacetamide. L-Phenylalanine + Oxygen <=> 2-Phenylacetamide + CO2 (R00698, EC 1.11.1.21). Catalysed by catalase-peroxidase: katG (RHODOSMS8_00997).
